Pathway: Oxidative phosphorylation - Sellimonas catena
KEGG pathway scaz00190
Organism: Sellimonas catena (Prokaryotes > Bacteria > Clostridia > Sellimonas)
Derived from the reference map by orthology, which does not show that the pathway is active here.
Only part of this genome's gene assignments is listed here.
Class: Metabolism > Energy metabolism

[Reactions]
- Ubiquinone + NADH + H+ => Ubiquinol + NAD+. Ubiquinone + NADH + H+ + 4 H+ <=> Ubiquinol + NAD+ + 4 H+ (R11945, EC 7.1.1.2). Catalysed by NADH-quinone oxidoreductase subunit G: ACI3DN_01825.

[Other genes on the map]
- ppk1 (ACI3DN_08385): polyphosphate kinase [K00937; EC 2.7.4.1]
- ppk1 (ACI3DN_17515): polyphosphate kinase [K00937; EC 2.7.4.1]
- ACI3DN_06625: hypothetical protein [K01507; EC 3.6.1.1]
- atpF (ACI3DN_04990): F-type H+-transporting ATPase subunit b [K02109]
- atpE (ACI3DN_04995): F-type H+-transporting ATPase subunit c [K02110]
- atpA (ACI3DN_04980): F-type H+/Na+-transporting ATPase subunit alpha [K02111; EC 7.1.2.2, 7.2.2.1]
- atpD (ACI3DN_04970): F-type H+/Na+-transporting ATPase subunit beta [K02112; EC 7.1.2.2, 7.2.2.1]
- atpH (ACI3DN_04985): F-type H+-transporting ATPase subunit delta [K02113]
- atpC (ACI3DN_04965): F-type H+-transporting ATPase subunit epsilon [K02114]
- atpG (ACI3DN_04975): F-type H+-transporting ATPase subunit gamma [K02115]
- ACI3DN_04740: V-type ATP synthase subunit E [K02121]
- ACI3DN_06125: V-type ATP synthase subunit E [K02121]

[Modules complete in this genome]
- F-type ATPase, prokaryotes and chloroplasts (M00157)
